Fatty acid biosynthesis in Aquisphaera giovannonii

Class: Lipid metabolism. Proteins placed by automatic annotation (unreviewed entries).

Member: beta-ketoacyl-[acyl-carrier-protein] synthase III (EC 2.3.1.180). Genes: fabH_1 (OJF2_49040, A0A5B9W6V6)
  malonyl-[ACP] + acetyl-CoA + H(+) = 3-oxobutanoyl-[ACP] + CO2 + CoA [RHEA:12080]
Member: 3-oxoacyl-[acyl-carrier-protein] reductase (EC 1.1.1.100). Genes: fabG_3 (OJF2_07970, A0A5B9VWK8)
  a (3R)-hydroxyacyl-[ACP] + NADP(+) = a 3-oxoacyl-[ACP] + NADPH + H(+) [RHEA:17397]
Member: beta-ketoacyl-[acyl-carrier-protein] synthase I (EC 2.3.1.41); beta-ketoacyl-[acyl-carrier-protein] synthase II (EC 2.3.1.179). Genes: fabF_1 (OJF2_07950, A0A5B9VX18), fabF_4 (OJF2_25170, A0A5B9W175), fabF_7 (OJF2_57490, A0A5B9W9A3), fabF_6 (OJF2_55460, A0A5B9WA53)
  a fatty acyl-[ACP] + malonyl-[ACP] + H(+) = a 3-oxoacyl-[ACP] + holo-[ACP] + CO2 [RHEA:22836]
  (9Z)-hexadecenoyl-[ACP] + malonyl-[ACP] + H(+) = 3-oxo-(11Z)-octadecenoyl-[ACP] + holo-[ACP] + CO2 [RHEA:55040]
Other members. Genes: acpP_1 (OJF2_07960, A0A5B9VV67), pksN (OJF2_56770, A0A5B9W8Z6), accB (OJF2_69020, A0A5B9WDF1)
